cycloartenol biosynthesis

Organism: Zea mays HP301
Source: MaizeGDB_E2P2_HP301 E2P2 pathway table (computationally predicted pathway/genome database)

Identifier: PWY-8028
Pathway class: Sterol Biosynthesis; Triterpenoid Biosynthesis
Linked pathways: cycloartenol -> ergosterol biosynthesis II; (3S)-2,3-epoxy-2,3-dihydrosqualene -> epoxysqualene biosynthesis
Evidence in the reference record: experimental
References: PMID 18154734

Summary (from the reference record of this pathway):
Oxidosqualene cyclases (OSCs) are among the most conserved sterol bosynthetic enzymes at the sequence level, and homologues have been detected in all species capable of sterol synthesis. There are two main types of sterols-producing OSCs based on the end product of the cyclization: EC 5.4.99.7, lanosterol synthase, which is found in animals, fungi, choanozoa, trypanosomatids, dinoflagellates, and some bacteria such as Methylococcus capsulatus; and EC 5.4.99.8, cycloartenol synthase, which is found in higher plants, red and green algae, amoebozoa, diatoms, euglenids, heterolobosea and some bacteria such as Stigmatella aurantiaca (see cycloartenol biosynthesis) [PMID 12519197, 24596261]. A rare third type is EC 5.4.99.47, parkeol synthase [PMID 21526825]. The reaction catalyzed by OSCs is remarkably complex [PMID 16754609]. The key steps in the cyclization include: 1. Positioning of squalene 2,3-epoxide in a prefolded configuration within the active site. 2. Protonation of the epoxide group by a catalytic acid. 3. Ring formation, during which cation intermediates are stabilized by cation–π interactions with aromatic residues of the active site, followed by migration of the cation out to C20. 4. Skeletal rearrangement via hydride- and methyl-shifts (largely spontaneous) as the proton migrates back to a region of high π-electron density around the B/C rings. 5. Deprotonation by basic residues to quench the final protosteryl cation; the position of the deprotonation determines the OSC product (lanosterol versus cycloartenol). It has been proposed that the ancestral sterol biosynthesis pathway produced cycloartenol as a final product, and that the evolution of the pathway beyond cycloartenol took place only as a result of the rising concentrations of oxygen in the atmosphere following the onset of photosynthesis [PMID 9383366].

Reaction steps:
1. (3S)-2,3-epoxy-2,3-dihydrosqualene => cycloartenol (EC 5.4.99.8; CYCLOARTENOL-SYNTHASE-RXN)
   enzyme: cycloartenol synthase, encoded by Zm00027ab087790, Zm00027ab212070, Zm00027ab235900, Zm00027ab341360, Zm00027ab341380, Zm00027ab420340

Genes (6): Zm00027ab087790, Zm00027ab212070, Zm00027ab235900, Zm00027ab341360, Zm00027ab341380, Zm00027ab420340
